Phospholipid metabolism in Desulfosporosinus youngiae DSM 17734

Class: Lipid metabolism. Proteins placed by automatic annotation (unreviewed entries).

Member: acyl phosphate:glycerol-3-phosphate acyltransferase (EC 2.3.1.275). Genes: plsY (DesyoDRAFT_1026, H5Y200)
  an acyl phosphate + sn-glycerol 3-phosphate = a 1-acyl-sn-glycero-3-phosphate + phosphate [RHEA:34075]
Member: phosphate acyltransferase (EC 2.3.1.274). Genes: plsX (DesyoDRAFT_4481, H5XYF6)
  a fatty acyl-[ACP] + phosphate = an acyl phosphate + holo-[ACP] [RHEA:42292]
